Biotin metabolism - Mesorhizobium huakuii
KEGG pathway mhua00780
Organism: Mesorhizobium huakuii (Prokaryotes > Bacteria > Alphaproteobacteria > Mesorhizobium)
Genes are placed on KEGG's reference pathway by orthology. The organism may not use every step.
Class: Metabolism > Metabolism of cofactors and vitamins

Biotin biosynthesis, pimeloyl-ACP/CoA => biotin (module M00123, complete in this genome)
Step 1: Pimeloyl-[acyl-carrier protein] => 8-Amino-7-oxononanoate. Pimeloyl-[acyl-carrier protein] + L-Alanine <=> 8-Amino-7-oxononanoate + Acyl-carrier protein + CO2 (R10124, EC 2.3.1.47). Catalysed by 8-amino-7-oxononanoate synthase: MCHK_12815.
Step 2: New starting compound: Pimeloyl-CoA => 8-Amino-7-oxononanoate. Pimeloyl-CoA + L-Alanine <=> 8-Amino-7-oxononanoate + CoA + CO2 (R03210, EC 2.3.1.47). Catalysed by 8-amino-7-oxononanoate synthase: MCHK_12815.
Step 3: 8-Amino-7-oxononanoate => 7,8-Diaminononanoate. S-Adenosyl-L-methionine + 8-Amino-7-oxononanoate <=> S-Adenosyl-4-methylthio-2-oxobutanoate + 7,8-Diaminononanoate (R03231, EC 2.6.1.62). Catalysed by adenosylmethionine---8-amino-7-oxononanoate aminotransferase: MCHK_11625.
Step 4: 7,8-Diaminononanoate => Dethiobiotin. ATP + 7,8-Diaminononanoate + CO2 <=> ADP + Orthophosphate + Dethiobiotin (R03182, EC 6.3.3.3). Catalysed by dethiobiotin synthetase: bioD (MCHK_12820).
Step 5: Dethiobiotin => Biotin. Dethiobiotin + Sulfur donor + 2 S-Adenosyl-L-methionine + 2 e- + 2 H+ <=> Biotin + 2 L-Methionine + 2 5'-Deoxyadenosine (R01078, EC 2.8.1.6). Catalysed by biotin synthase: bioB (MCHK_12810).

Pimeloyl-ACP biosynthesis, BioC-BioH pathway, malonyl-ACP => pimeloyl-ACP (module M00572, partly present)
Step 1: Malonyl-[acyl-carrier protein] => Malonyl-[acp] methyl ester. Reaction R09543. No gene is listed for this step.
Step 2: Malonyl-[acp] methyl ester => 3-Ketoglutaryl-[acp] methyl ester. Malonyl-[acp] methyl ester + Malonyl-[acyl-carrier protein] <=> 3-Ketoglutaryl-[acp] methyl ester + CO2 + Acyl-carrier protein (R10115, EC 2.3.1.179, 2.3.1.41). Catalysed by 3-oxoacyl-[acyl-carrier-protein] synthase I: MCHK_3865, fabB (MCHK_6551); 3-oxoacyl-[acyl-carrier-protein] synthase II: fabF (MCHK_1284), MCHK_2824, MCHK_2825.
Step 3: 3-Ketoglutaryl-[acp] methyl ester => 3-Hydroxyglutaryl-[acp] methyl ester. 3-Ketoglutaryl-[acp] methyl ester + NADPH + H+ <=> 3-Hydroxyglutaryl-[acp] methyl ester + NADP+ (R10116, EC 1.1.1.100). Catalysed by 3-oxoacyl-[acyl-carrier protein] reductase: MCHK_0201, MCHK_0304, MCHK_0305, MCHK_09855, MCHK_10785, MCHK_11745, fabG (MCHK_1282), fabG (MCHK_13155), MCHK_1808, MCHK_2249, MCHK_3202, MCHK_3530, fabG (MCHK_3846), MCHK_4343, MCHK_4529.
Step 4: 3-Hydroxyglutaryl-[acp] methyl ester => Enoylglutaryl-[acp] methyl ester. 3-Hydroxyglutaryl-[acp] methyl ester <=> Enoylglutaryl-[acp] methyl ester + H2O (R10117, EC 4.2.1.59). Catalysed by 3-hydroxyacyl-[acyl-carrier-protein] dehydratase: fabZ (MCHK_2337).
Step 5: Enoylglutaryl-[acp] methyl ester => Glutaryl-[acp] methyl ester. Enoylglutaryl-[acp] methyl ester + NADPH + H+ <=> Glutaryl-[acp] methyl ester + NADP+ (R10118, EC 1.3.1.10). Catalysed by enoyl-[acyl-carrier protein] reductase I: fabI (MCHK_0950), fabI (MCHK_6550).
Step 6: Glutaryl-[acp] methyl ester => 3-Ketopimeloyl-[acp] methyl ester. Glutaryl-[acp] methyl ester + Malonyl-[acyl-carrier protein] <=> 3-Ketopimeloyl-[acp] methyl ester + CO2 + Acyl-carrier protein (R10119, EC 2.3.1.179, 2.3.1.41). Catalysed by 3-oxoacyl-[acyl-carrier-protein] synthase I: MCHK_3865, fabB; 3-oxoacyl-[acyl-carrier-protein] synthase II: fabF, MCHK_2824, MCHK_2825.
Step 7: 3-Ketopimeloyl-[acp] methyl ester => 3-Hydroxypimeloyl-[acp] methyl ester. 3-Ketopimeloyl-[acp] methyl ester + NADPH + H+ <=> 3-Hydroxypimeloyl-[acp] methyl ester + NADP+ (R10120, EC 1.1.1.100). Catalysed by 3-oxoacyl-[acyl-carrier protein] reductase: MCHK_0201, MCHK_0304, MCHK_0305, MCHK_09855, MCHK_10785, MCHK_11745, fabG, MCHK_1808, MCHK_2249, MCHK_3202, MCHK_3530, MCHK_4343, MCHK_4529.
Step 8: 3-Hydroxypimeloyl-[acp] methyl ester => Enoylpimeloyl-[acp] methyl ester. 3-Hydroxypimeloyl-[acp] methyl ester <=> Enoylpimeloyl-[acp] methyl ester + H2O (R10121, EC 4.2.1.59). Catalysed by 3-hydroxyacyl-[acyl-carrier-protein] dehydratase: fabZ.
Step 9: Enoylpimeloyl-[acp] methyl ester => Pimeloyl-[acyl-carrier protein] methyl ester. Enoylpimeloyl-[acp] methyl ester + NADPH + H+ <=> Pimeloyl-[acyl-carrier protein] methyl ester + NADP+ (R10122, EC 1.3.1.10). Catalysed by enoyl-[acyl-carrier protein] reductase I: fabI.
Step 10: Pimeloyl-[acyl-carrier protein] methyl ester => Pimeloyl-[acyl-carrier protein]. Reaction R09725. No gene is listed for this step.

Further reactions
* 8-Amino-7-(carboxyamino)nonanoate => Dethiobiotin. 8-Amino-7-(carboxyamino)nonanoate + ATP <=> Dethiobiotin + ADP + Orthophosphate (R12934, EC 6.3.3.3). Catalysed by dethiobiotin synthetase: bioD.
* Biotin => Biotinyl-5'-AMP. ATP + Biotin <=> Diphosphate + Biotinyl-5'-AMP (R01074, EC 6.3.4.15). Catalysed by BirA family transcriptional regulator, biotin operon repressor / biotin---[acetyl-CoA-carboxylase] ligase: MCHK_2963.
* Biotinyl-5'-AMP => Holo-[carboxylase]. Biotinyl-5'-AMP + Apo-[carboxylase] <=> AMP + Holo-[carboxylase] (R05145, EC 6.3.4.15). Catalysed by BirA family transcriptional regulator, biotin operon repressor / biotin---[acetyl-CoA-carboxylase] ligase: MCHK_2963.

Modules complete in this genome
* Biotin biosynthesis, pimeloyl-ACP/CoA => biotin (M00123)
